# Multi-process regulation > ppGpp (hyperphosphorylated guanylate) signalling

Organism: Solanum lycopersicum
Source: MapMan bin assignment (PLAZA 5.0)

Multi-process regulation > ppGpp (hyperphosphorylated guanylate) signalling > ppGpp synthetase (CRSH) (1):
LOC101250287

Multi-process regulation > ppGpp (hyperphosphorylated guanylate) signalling > bifunctional ppGpp synthetase and hydrolase (RSH) (1):
LOC101251456

Multi-process regulation > ppGpp (hyperphosphorylated guanylate) signalling > ppGpp hydrolase (RSH1) (2):
- LOC101253322 (putative GTP diphosphokinase RSH1, chloroplastic)
- LOC101266068 (putative GTP diphosphokinase RSH1, chloroplastic)

Identifier: 27.13
Parent bin: Multi-process regulation
Child terms with annotated genes: Multi-process regulation > ppGpp (hyperphosphorylated guanylate) signalling > ppGpp synthetase (CRSH) (1); Multi-process regulation > ppGpp (hyperphosphorylated guanylate) signalling > bifunctional ppGpp synthetase and hydrolase (RSH) (1); Multi-process regulation > ppGpp (hyperphosphorylated guanylate) signalling > ppGpp hydrolase (RSH1) (2)
